# Chromatin organisation > post-translational histone modification > histone acetylation > NuA4 histone acetyltransferase complex > TINTIN module > component EAF7

Organism: Lactuca sativa
Source: MapMan bin assignment (PLAZA 5.0)

Genes assigned to this bin (1):
- Lsat_1_v5_gn_3_55960

Identifier: 12.3.1.1.3.1
Parent bin: Chromatin organisation > post-translational histone modification > histone acetylation > NuA4 histone acetyltransferase complex > TINTIN module
